A KEGG organism pathway
Organism: Flavobacterium covae (Prokaryotes > Bacteria > Bacteroidota > Flavobacterium)
Projected from a reference pathway through KEGG orthologs, so not all of it need apply to this organism.

## Interactions and regulation (reference wiring, genes placed by orthology)
- Lipopolysaccharide is linked to the complex of AWN65_10360 [wzt] + AWN65_10365 [wzm] (relation type not given).
- Lipoprotein is linked to the complex of AWN65_04215 [lolD]/AWN65_06955 [lolD] + AWN65_02365 [lolC_E_F]/AWN65_04210 [lolC_E_F]/AWN65_12730 [lolC_E_F] (relation type not given).
- Lipopolysaccharide is linked to the complex of AWN65_09645 [lptB]/AWN65_10400 [lptB] + AWN65_07055 [lptG] + AWN65_04030 [lptF] (relation type not given).
- Phospholipid is linked to the complex of AWN65_09810 [mlaF] + AWN65_09805 [mlaE] + AWN65_03395 [mlaD] (relation type not given).

## Genes
- AWN65_03395: organic solvent ABC transporter substrate-binding protein [K02067]
- AWN65_09805: ABC transporter permease [K02066]
- AWN65_09810: ABC transporter ATP-binding protein [K02065]
- AWN65_10365: ABC transporter permease [K09690]
- AWN65_10360: ABC transporter ATP-binding protein [K09691; EC 7.5.2.14]
- AWN65_02365: transmembrane permease [K09808]
- AWN65_04210: ABC transporter [K09808]
- AWN65_12730: hypothetical protein [K09808]
- AWN65_04215: ATP-binding protein [K09810; EC 7.6.2.-]
- AWN65_06955: lipoprotein ABC transporter ATP-binding protein [K09810; EC 7.6.2.-]
- AWN65_04030: permease [K07091]
- AWN65_07055: hypothetical protein [K11720]
- AWN65_09645: hypothetical protein [K06861; EC 7.5.2.5]
- AWN65_10400: LPS export ABC transporter ATP-binding protein [K06861; EC 7.5.2.5]
- AWN65_09395: nitrous oxide reductase [K19341]
- AWN65_09400: copper ABC transporter ATP-binding protein [K19340]
- AWN65_14025: cell division protein FtsX [K09811]
- AWN65_06400: phosphonate ABC transporter ATP-binding protein [K09812]
- AWN65_08845: antibiotic ABC transporter ATP-binding protein [K11085; EC 7.5.2.6]
- AWN65_07110: ABC transporter [K18889]
- AWN65_02675: antibiotic ABC transporter ATP-binding protein [K18890]

This pathway is ABC transporters - Flavobacterium covae.
KEGG pathway fcv02010
Class: Environmental Information Processing > Membrane transport
